Organism: Aurantiacibacter rhizosphaerae. Proteins placed by automatic annotation (unreviewed entries).

Sub-pathway: heme O from protoheme
Step 1 of 1: heme o synthase (EC 2.5.1.141). Genes: ctaB (GRF63_11535, A0A844XEU5)
  heme b + (2E,6E)-farnesyl diphosphate + H2O = Fe(II)-heme o + diphosphate [RHEA:28070]

Pathway: heme O biosynthesis (porphyrin-containing compound metabolism) in Aurantiacibacter rhizosphaerae.
